LPS core biosynthesis in Paraburkholderia ginsengisoli

Class: Bacterial outer membrane biogenesis. Proteins placed by automatic annotation (unreviewed entries).

Member: lipid IVA 3-deoxy-D-manno-octulosonic acid transferase (EC 2.4.99.12). Genes: waaA (I6I06_08335, A0A7T4T705)
  lipid IVA (E. coli) + CMP-3-deoxy-beta-D-manno-octulosonate = alpha-Kdo-(2->6)-lipid IVA (E. coli) + CMP + H(+) [RHEA:28066]
